DNA replication in Oriolus oriolus

Class: Genetic information processing. Proteins placed by automatic annotation (unreviewed entries).

Member: ribonucleoside-diphosphate reductase (EC 1.17.4.1). Genes: Rrm1_1 (ORIORI_R04064, A0A7L1PR45)
  a 2'-deoxyribonucleoside 5'-diphosphate + [thioredoxin]-disulfide + H2O = a ribonucleoside 5'-diphosphate + [thioredoxin]-dithiol [RHEA:23252]
